MapMan bin: Nucleotide metabolism > pyrimidines > de novo biosynthesis > UMP synthase
Species: Acer truncatum
Database: MapMan bin assignment (PLAZA 5.0)
Identifier: 6.2.1.5
Parent bin: Nucleotide metabolism > pyrimidines > de novo biosynthesis

Genes assigned to this bin (2):
- Atru.chr12.1386
- Atru.chr12.1389
